Naphthalene degradation in Saccharibacillus brassicae
Subsystem of 2583377.4 (emmamglass/ProbioticsAndWomensHealth), a genome-scale metabolic model of Saccharibacillus brassicae. It holds 6 reactions and 9 genes.
The model file names no subsystems; reactions are grouped by the subsystem or pathway that their identifiers have in BiGG, VMH, KEGG or MetaCyc, so a group may be only a fragment of its pathway.
Identifiers like rpc:RPC_2974 are KEGG genes, often of other species, which seem to stand in for this genome's matching genes.

1. Alcohol:Nad+ Oxidoreductase, EC 1.1.1.1
   (2-Naphthyl)methanol + NAD ⇌ 2-Naphthaldehyde + NADH + H+  (cytosol)
   Genes: rpc:RPC_2974 or thl:TEH_10190 or hya:HY04AAS1_1631 or saca:FFV09_22030 or efa:EF0111 or bmyo:BG05_2495 or saca:FFV09_01340

2. 1-Hydroxymethylnaphthalene:Nad+ Oxidoreductase, EC 1.1.1.1
   1-Naphthalenemethanol + NAD ⇌ 1-Naphthaldehyde + NADH + H+  (cytosol)
   Genes: rpc:RPC_2974 or thl:TEH_10190 or hya:HY04AAS1_1631 or saca:FFV09_22030 or efa:EF0111 or bmyo:BG05_2495 or saca:FFV09_01340

3. Salicylate,Nadh:Oxygen Oxidoreductase (1-Hydroxylating,Decarboxylating), EC 1.14.13.1
   m-Cresotic acid + NADH + O2 + 2 H+ → 4-Methylcatechol + H2O + NAD + CO2  (cytosol)
   Genes: brk:CWS35_29935

4. Salicylate,Nadh:Oxygen Oxidoreductase (1-Hydroxylating,Decarboxylating), EC 1.14.13.1
   3-Methylsalicylate + NADH + O2 + 2 H+ → 3-Methylcatechol + H2O + NAD + CO2  (cytosol)
   Genes: brk:CWS35_29935

5. Salicylate,Nadh:Oxygen Oxidoreductase (1-Hydroxylating,Decarboxylating), EC 1.14.13.1
   4-Hydroxymethylsalicylate + NADH + O2 + 2 H+ → 4-Hydroxymethylcatechol + H2O + NAD + CO2  (cytosol)
   Genes: brk:CWS35_29935

6. 2-hydroxy-2H-chromene-2-carboxylate-(3E)-4-(2-hydroxyphenyl)-2-oxobut-3-enoate isomerase, EC 5.3.99.-, 5.99.1.4
   trans-O-Hydroxybenzylidenepyruvate → 2-Hydroxychromene-2-carboxylate  (cytosol)
   Genes: npn:JI59_24555